Organism: Hymenobacter nivis. Proteins placed by automatic annotation (unreviewed entries).

Sub-pathway: IMP from hypoxanthine
Step 1 of 1: hypoxanthine phosphoribosyltransferase (EC 2.4.2.8). Genes: hpt (DDQ68_20395, A0A2Z3GNT4)
  GMP + diphosphate = guanine + 5-phospho-alpha-D-ribose 1-diphosphate [RHEA:25424]
  IMP + diphosphate = hypoxanthine + 5-phospho-alpha-D-ribose 1-diphosphate [RHEA:17973]

Pathway: IMP biosynthesis via salvage pathway (purine metabolism) in Hymenobacter nivis.
